Galactose metabolism in Mesomycoplasma neurolyticum

Class: Carbohydrate metabolism. Proteins placed by automatic annotation (unreviewed entries).

Member: UDP-glucose 4-epimerase (EC 5.1.3.2). Genes: galE_1 (NCTC10166_00402, A0A449A558)
  UDP-alpha-D-glucose = UDP-alpha-D-galactose [RHEA:22168]
